# Multi-process regulation > ROP-GTPase regulatory system > RopGEF guanine nucleotide exchange factor activities > exchange factor (PRONE)

Organism: Glycine max
Source: MapMan bin assignment (MapMan store resource 533)

Genes assigned to this bin (25):
- LOC112998793 (rop guanine nucleotide exchange factor 12)
- LOC100778067 (rop guanine nucleotide exchange factor 14)
- LOC100819455 (rop guanine nucleotide exchange factor 1)
- LOC100777496 (rop guanine nucleotide exchange factor 12)
- LOC100818685 (rop guanine nucleotide exchange factor 14)
- LOC100806086 (rop guanine nucleotide exchange factor 3)
- glyma.01g105900
- LOC100779636 (rop guanine nucleotide exchange factor 14)
- LOC100785956 (rop guanine nucleotide exchange factor 3)
- LOC100789706 (rop guanine nucleotide exchange factor 1)
- LOC100780972 (rop guanine nucleotide exchange factor 5)
- LOC100788452 (rop guanine nucleotide exchange factor 7)
- glyma.14g107900
- LOC100814278 (rop guanine nucleotide exchange factor 5)
- LOC100796692 (rop guanine nucleotide exchange factor 5)
- LOC100781787 (rop guanine nucleotide exchange factor 12)
- LOC100777675 (rop guanine nucleotide exchange factor 14)
- glyma.07g073200
- LOC100800673 (rop guanine nucleotide exchange factor 7)
- LOC100787455 (rho guanine nucleotide exchange factor 8)
- LOC100811579 (rop guanine nucleotide exchange factor 3)
- LOC100782311 (rop guanine nucleotide exchange factor 5)
- LOC100778231 (rho guanine nucleotide exchange factor 8)
- LOC100812078 (rop guanine nucleotide exchange factor 12)
- LOC100792294 (rop guanine nucleotide exchange factor 7)

Identifier: 27.5.3.1
Parent bin: Multi-process regulation > ROP-GTPase regulatory system > RopGEF guanine nucleotide exchange factor activities
